Spermidine biosynthesis in Streptomyces griseus subsp. griseus NBRC 13350

Class: Amine and polyamine biosynthesis. Proteins placed by automatic annotation (unreviewed entries).

Sub-pathway: spermidine from putrescine
Step 1 of 1: spermidine synthase (EC 2.5.1.16). Genes: speE (SGR_3422, B1VME1)
  S-adenosyl 3-(methylsulfanyl)propylamine + putrescine = S-methyl-5'-thioadenosine + spermidine + H(+) [RHEA:12721]
